Organism: Aspergillus aculeatus ATCC 16872. Proteins placed by automatic annotation (unreviewed entries).

Sub-pathway: D-xylulose 5-phosphate from L-arabinose (fungal route)
Step 4 of 5: D-xylulose reductase (EC 1.1.1.9). Genes: ASPACDRAFT_37241 (A0A1L9WFU8), ASPACDRAFT_63593 (A0A1L9WIY7), ASPACDRAFT_1859491 (A0A1L9WJ99), ASPACDRAFT_117566 (A0A1L9WXH6)
  xylitol + NAD(+) = D-xylulose + NADH + H(+) [RHEA:20433]

Not placed at a step:
Other members. Genes: ASPACDRAFT_1891529 (A0A1L9WHN8), ASPACDRAFT_26184 (A0A1L9WZ45)

Pathway: L-arabinose degradation via L-arabinitol (carbohydrate degradation) in Aspergillus aculeatus ATCC 16872.
